Lipoprotein biosynthesis (N-acyl transfer) in Mycobacterium paraseoulense

Class: Protein modification. Proteins placed by automatic annotation (unreviewed entries).

Member: apolipoprotein N-acyltransferase (EC 2.3.1.269). Genes: lnt (BST39_15215, A0A1X0I9W9), lnt (BST39_08310, A0A1X0IDG1)
  N-terminal S-1,2-diacyl-sn-glyceryl-L-cysteinyl-[lipoprotein] + a glycerophospholipid = N-acyl-S-1,2-diacyl-sn-glyceryl-L-cysteinyl-[lipoprotein] + a 2-acyl-sn-glycero-3-phospholipid + H(+) [RHEA:48228]
